MapMan bin: Vesicle trafficking > post-Golgi trafficking > vesicle tethering > RAB-GTPase membrane association > RAB-GTPase geranylgeranyltransferase (RGT) complex > subunit beta
Species: Durio zibethinus
Database: MapMan bin assignment (PLAZA 5.0)
Identifier: 22.3.4.4.1.2
Parent bin: Vesicle trafficking > post-Golgi trafficking > vesicle tethering > RAB-GTPase membrane association > RAB-GTPase geranylgeranyltransferase (RGT) complex

Genes assigned to this bin (1):
- Duzib052G0913
